Asparagine biosynthesis

Organism: Vigna unguiculata
Source: Plant Reactome R-VUN-1119553; GO: obsolete L-asparagine biosynthetic process from oxaloacetate (GO:0019266)

Inferred computationally, by protein orthology, from the curated rice pathway; names of forms and residue numbers follow that pathway's proteins.

Parent pathway: Amino acid biosynthesis

Steps (the source gives no order):

Step 1. Conversion of L-Glu to L-Asp
Inputs: L-Glu + OA
Outputs: L-Asp + 2OG
Takes place in: plastid stroma
Enzyme or catalyst: aspartate aminotransferase, L-aspartate:2-oxoglutarate transaminase activity (EC 2.6.1.1)
Where:
  L-Glu = L-glutamate(1-)
  OA = oxaloacetate(2-)
  L-Asp = L-aspartate(1-)
  2OG = 2-oxoglutarate(2-)
  aspartate aminotransferase = any of Vigun09g195600.v1.2, Vigun11g086400.v1.2, Vigun08g050500.v1.2, Homologues of Aminotransferase
  Homologues of Aminotransferase = any of Vigun01g235000.v1.2, Vigun01g234900.v1.2, Vigun03g073400.v1.2
Follows, from another pathway: Asparaginase (in Asparagine degradation I)

Step 2. Formation of L-Asn catalyzed by asparagine synthase
Inputs: L-Gln + L-Asp + ATP + H2O
Outputs: PPi + L-Glu + L-Asn + AMP
Takes place in: cytosol
Enzyme or catalyst: Vigun01g236800.v1.2, asparagine synthase (glutamine-hydrolyzing) activity (EC 6.3.5.4)
Where:
  L-Gln = L-glutamine zwitterion
  L-Asn = L-asparagine zwitterion
Follows, from another pathway: Aspartate aminotransferase (in Aspartate biosynthesis I)

Step 3. Formation of L-Asn catalyzed by aspartate-ammonia ligase
Inputs: L-Asp + NH3 + ATP
Outputs: PPi + L-Asn + AMP
Takes place in: cytosol
Enzyme or catalyst: Vigun01g236800.v1.2, aspartate-ammonia ligase activity (EC 6.3.1.1)

Participating genes (7): Vigun01g234900.v1.2, Vigun01g235000.v1.2, Vigun01g236800.v1.2, Vigun03g073400.v1.2, Vigun08g050500.v1.2, Vigun09g195600.v1.2, Vigun11g086400.v1.2